One subsystem of Gut microbiome atlas model msp_0837, a genome-scale metabolic model of unclassified Erysipelotrichaceae (metagenomic species pangenome msp_0837): 9 reactions.
The model file names no subsystems; reactions are grouped by the subsystem or pathway that their identifiers have in BiGG, VMH, KEGG or MetaCyc, so a group may be only a fragment of its pathway.

reaction | equation | compartment | EC | gene rule | PMID
L-Tyrosine:2-oxoglutarate aminotransferase | 2-Oxoglutarate + L-Tyrosine <-> L-Glutamate + p-hydroxyphenylpyruvate | cytosol | 2.6.1.1, 2.6.1.1, 2.6.1.9, 2.6.1.5, 2.6.1.57, 2.6.1.9 | - | -
O-Succinylbenzoate:CoA ligase (AMP-forming) | ATP + CoA + H+ + Succinylbenzoate -> PPi + AMP + Succinylbenzoyl-CoA | cytosol | 6.2.1.26 | - | -
rxn03397 | S-Adenosyl-L-methionine + 2-Octaprenyl-6-methoxy-1,4-benzoquinone -> S-Adenosyl-homocysteine + H+ + 2-Octaprenyl-3-methyl-6-methoxy-1,4-benzoquinone | cytosol | 2.1.1.- | - | -
rxn04674 | S-Adenosyl-L-methionine + Demethylphylloquinone -> S-Adenosyl-homocysteine + H+ + Vitamin K1 | cytosol | 2.1.1.- | - | -
S-adenosyl-L-methionine:gamma-tocopherol 5-O-methyltransferase | S-Adenosyl-L-methionine + gamma-Tocopherol -> S-Adenosyl-homocysteine + H+ + Vitamin E | cytosol | 2.1.1.95 | - | -
s-adenosylmethione:2-demethylmenaquinol methyltransferase | S-Adenosyl-L-methionine + H+ + 2dmmq7 -> S-Adenosyl-homocysteine + mql7 | cytosol | 2.1.1.- | - | -
rxn07335 | S-Adenosyl-L-methionine + delta-Tocopherol -> S-Adenosyl-homocysteine + H+ + beta-Tocopherol | cytosol | 2.1.1.95 | - | -
2-succinyl-5-enolpyruvyl-6-hydroxy-3-cyclohexene-1-carboxylate | 2-Oxoglutarate + H+ + Isochorismate -> CO2 + 2-Succinyl-5-enolpyruvyl-6-hydroxy-3-cyclohexene-1-carboxylate | cytosol | 2.2.1.9 | - | -
2-succinyl-6-hydroxy-2,4-cyclohexadiene-1-carboxylate synthase | 2-Succinyl-5-enolpyruvyl-6-hydroxy-3-cyclohexene-1-carboxylate -> Pyruvate + SHCHC | cytosol | 4.2.99.20 | - | -

Subsystem: Ubiquinone and other terpenoid-quinone biosynthesis